Thiamine diphosphate biosynthesis in Acinetobacter kyonggiensis

Class: Cofactor biosynthesis. Proteins placed by automatic annotation (unreviewed entries).

Sub-pathway: 4-methyl-5-(2-phosphoethyl)-thiazole from 5-(2-hydroxyethyl)-4-methylthiazole
Step 1 of 1: hydroxyethylthiazole kinase (EC 2.7.1.50). Genes: thiM (SAMN05421643_10661, A0A1H3IDC4)
  5-(2-hydroxyethyl)-4-methylthiazole + ATP = 4-methyl-5-(2-phosphooxyethyl)-thiazole + ADP + H(+) [RHEA:24212]

Sub-pathway: thiamine phosphate from 4-amino-2-methyl-5-diphosphomethylpyrimidine and 4-methyl-5-(2-phosphoethyl)-thiazole
Step 1 of 1: thiamine phosphate synthase (EC 2.5.1.3). Genes: thiE (SAMN05421643_1114, A0A1H3K2K4)
  2-[(2R,5Z)-2-carboxy-4-methylthiazol-5(2H)-ylidene]ethyl phosphate + 4-amino-2-methyl-5-(diphosphooxymethyl)pyrimidine + 2 H(+) = thiamine phosphate + CO2 + diphosphate [RHEA:47844]
  2-(2-carboxy-4-methylthiazol-5-yl)ethyl phosphate + 4-amino-2-methyl-5-(diphosphooxymethyl)pyrimidine + 2 H(+) = thiamine phosphate + CO2 + diphosphate [RHEA:47848]
  4-methyl-5-(2-phosphooxyethyl)-thiazole + 4-amino-2-methyl-5-(diphosphooxymethyl)pyrimidine + H(+) = thiamine phosphate + diphosphate [RHEA:22328]

Sub-pathway: thiamine diphosphate from thiamine phosphate
Step 1 of 1: thiamine-phosphate kinase (EC 2.7.4.16). Genes: thiL (SAMN05421643_11241, A0A1H3KEF0)
  thiamine phosphate + ATP = thiamine diphosphate + ADP [RHEA:15913]

Not placed at a step:
Member: phosphomethylpyrimidine synthase (EC 4.1.99.17). Genes: thiC (SAMN05421643_101302, A0A1H3FTI3)
  5-amino-1-(5-phospho-beta-D-ribosyl)imidazole + S-adenosyl-L-methionine = 4-amino-2-methyl-5-(phosphooxymethyl)pyrimidine + CO + 5'-deoxyadenosine + formate + L-methionine + 3 H(+) [RHEA:24840]
Member: thiazole synthase (EC 2.8.1.10). Genes: thiG (SAMN05421643_11147, A0A1H3K473), thiG (SAMN05421643_11539, A0A1H3L157)
  [ThiS sulfur-carrier protein]-C-terminal-Gly-aminoethanethioate + 2-iminoacetate + 1-deoxy-D-xylulose 5-phosphate = [ThiS sulfur-carrier protein]-C-terminal Gly-Gly + 2-[(2R,5Z)-2-carboxy-4-methylthiazol-5(2H)-ylidene]ethyl phosphate + 2 H2O + H(+) [RHEA:26297]
Member: aminopyrimidine aminohydrolase (EC 3.5.99.2). Genes: SAMN05421643_10996 (A0A1H3JI79)
  4-amino-5-aminomethyl-2-methylpyrimidine + H2O = 4-amino-5-hydroxymethyl-2-methylpyrimidine + NH4(+) [RHEA:31799]
  thiamine + H2O = 5-(2-hydroxyethyl)-4-methylthiazole + 4-amino-5-hydroxymethyl-2-methylpyrimidine + H(+) [RHEA:17509]
Other members. Genes: SAMN05421643_10558 (A0A1H3HXG1), SAMN05421643_11379 (A0A1H3KPC6)
